One subsystem of EMBL GEMs Microcystis aeruginosa NIES 843, a genome-scale metabolic model of Microcystis aeruginosa NIES 843: 12 reactions and 14 genes.
The model file names no subsystems; reactions are grouped by the subsystem or pathway that their identifiers have in BiGG, VMH, KEGG or MetaCyc, so a group may be only a fragment of its pathway.

- NADP+ + Beta D glucose 6 phosphate => 6-phospho-D-glucono-1,5-lactone + H+ + NADPH in the cytosol. Beta-D-Glucose-6-phosphate NADP+ 1-oxoreductase (EC 1.1.1.49), encoded by WP_004162784.1.
- D-Glucose 6-phosphate + NADP+ <=> 6-phospho-D-glucono-1,5-lactone + H+ + NADPH in the cytosol. Glucose 6-phosphate dehydrogenase (EC 1.1.1.49), encoded by WP_004162784.1.
- 6-phospho-D-glucono-1,5-lactone + H2O => 6-Phospho-D-gluconate + H+ in the cytosol. 6-phosphogluconolactonase (EC 3.1.1.31), encoded by WP_012264597.1.
- 6-Phospho-D-gluconate + NADP+ => CO2 + NADPH + D-Ribulose 5-phosphate in the cytosol. Phosphogluconate dehydrogenase (EC 1.1.1.44), encoded by WP_002798655.1.
- D-Ribulose 5-phosphate <=> D-Xylulose 5-phosphate in the cytosol. Ribulose 5-phosphate 3-epimerase (EC 5.1.3.1), encoded by WP_002797282.1.
- Alpha-D-Ribose 5-phosphate + D-Xylulose 5-phosphate <=> Glyceraldehyde 3-phosphate + Sedoheptulose 7-phosphate in the cytosol. Transketolase (EC 2.2.1.1), encoded by WP_012264879.1 or WP_012268303.1 or (WP_012264578.1 and WP_012264579.1).
- Glyceraldehyde 3-phosphate + Sedoheptulose 7-phosphate <=> D-Erythrose 4-phosphate + D-Fructose 6-phosphate in the cytosol. Transaldolase (EC 2.2.1.2), encoded by WP_012266979.1.
- Sedoheptulose 1,7-bisphosphate <=> Dihydroxyacetone phosphate + D-Erythrose 4-phosphate in the cytosol. Sedoheptulose 1,7-bisphosphate D-glyceraldehyde-3-phosphate-lyase (EC 4.1.2.13), encoded by WP_002744497.1.
- D-Erythrose 4-phosphate + D-Xylulose 5-phosphate <=> D-Fructose 6-phosphate + Glyceraldehyde 3-phosphate in the cytosol. Transketolase (EC 2.2.1.1), encoded by WP_012264879.1 or WP_012268303.1 or (WP_012264578.1 and WP_012264579.1).
- ATP + Sedoheptulose 7-phosphate => ADP + H+ + Sedoheptulose 1,7-bisphosphate in the cytosol. Phosphofructokinase (s7p) (EC 2.7.1.11), encoded by WP_012267640.1.
- H2O + Sedoheptulose 1,7-bisphosphate => Phosphate + Sedoheptulose 7-phosphate in the cytosol. Sedoheptulose-bisphosphatase (EC 3.1.3.37), encoded by WP_012265536.1 or WP_012265994.1.
- Alpha-D-Ribose 5-phosphate <=> D-Ribulose 5-phosphate in the cytosol. Ribose-5-phosphate isomerase (EC 5.3.1.6), encoded by WP_012263957.1.

Subsystem: Pentose phosphate pathway